L-methionine biosynthesis via de novo pathway in Monilinia fructicola

Class: Amino-acid biosynthesis. Proteins placed by automatic annotation (unreviewed entries).

Sub-pathway: L-homoserine from L-aspartate
Step 3 of 3: homoserine dehydrogenase (EC 1.1.1.3). Genes: EYC84_009896 (A0A5M9JGD7)
  L-homoserine + NADP(+) = L-aspartate 4-semialdehyde + NADPH + H(+) [RHEA:15761]

Not placed at a step:
Other members. Genes: EYC84_001402 (A0A5M9JTL1)
